Bacillus thuringiensis DHC4
===========================

Carbohydrate-active enzymes of this genome, by CAZy family (locus or protein name [GenBank protein]).
Taxonomy ID: 1428
Lineage: cellular organisms; Bacteria; Bacillati; Bacillota; Bacilli; Caryophanales; Bacillaceae; Bacillus; Bacillus cereus group
Glycoside Hydrolases (GH) in 36 proteins; GlycosylTransferases (GT) in 58 proteins; Polysaccharide Lyases (PL) in 2 proteins; Carbohydrate Esterases (CE) in 12 proteins; Auxiliary Activitys (AA) in 3 proteins; Carbohydrate-Binding Modules (CBM) in 25 proteins

GH1
  QOM09_18955 [WIG11007.1]
  QOM09_27785 [WIG15467.1]
GH4
  QOM09_26020 (CelF) [WIG12332.1]
GH5
  QOM09_17755 [WIG10776.1]
GH8
  QOM09_13645 [WIG15080.1]
GH13
  QOM09_02120 [WIG12951.1]
  QOM09_03200 (TreC) [WIG13141.1]
  QOM09_06045 [WIG13656.1]
  QOM09_20230 (MalL) [WIG11254.1]
  QOM09_17495 (AmyS) [WIG10725.1]
GH18
  QOM09_18780 [WIG10974.1]
GH18+CBM2
  QOM09_02195 [WIG12965.1]
GH18+CBM5
  QOM09_29815 [WIG15750.1]
GH23
  QOM09_12285 [WIG14836.1]
  QOM09_29390 [WIG15378.1]
  QOM09_30540 [WIG15682.1]
  QOM09_27860 [WIG15478.1]
  QOM09_08460 [WIG14121.1]
GH25
  QOM09_14375 [WIG10154.1]
  QOM09_18590 [WIG10938.1]
  QOM09_13315 [WIG15017.1]
  QOM09_11405 [WIG14677.1]
  QOM09_08965 [WIG14218.1]
GH73
  QOM09_04490 [WIG13366.1]
  QOM09_12365 [WIG14847.1]
GH113
  QOM09_16445 [WIG10533.1]
GH126
  QOM09_26115 [WIG12349.1]
GH170
  QOM09_04225 [WIG13315.1]
  QOM09_04080 [WIG13287.1]
  QOM09_04050 [WIG13281.1]
GHnc
  QOM09_09855 [WIG14386.1]
GT1
  QOM09_26050 [WIG12337.1]
  QOM09_13430 [WIG15039.1]
  QOM09_10380 [WIG14483.1]
  QOM09_26380 (PssE) (fragment) [WIG12402.1]
  QOM09_26385 (PssD) (fragment) [WIG12403.1]
  QOM09_14240 [WIG10130.1]
GT2
  QOM09_06290 [WIG13704.1]
  QOM09_06310 [WIG13708.1]
  QOM09_11195 [WIG14638.1]
  QOM09_27180 [WIG12561.1]
  QOM09_27165 [WIG12558.1]
  QOM09_17225 [WIG10677.1]
  QOM09_26195 [WIG12365.1]
  QOM09_08105 [WIG14052.1]
  QOM09_27195 [WIG12564.1]
GT2+GT2
  QOM09_28950 [WIG15305.1]
  QOM09_15315 [WIG15171.1]
  QOM09_15320 [WIG10333.1]
  QOM09_02495 [WIG15120.1]
  QOM09_15325 [WIG10334.1]
  QOM09_02480 [WIG13019.1]
  QOM09_09725 [WIG14363.1]
  QOM09_15295 [WIG10329.1]
GT4
  QOM09_08110 [WIG14053.1]
  QOM09_23985 [WIG11974.1]
  QOM09_26350 [WIG12396.1]
  QOM09_07855 (BshA) [WIG14005.1]
  QOM09_26355 [WIG12397.1]
  QOM09_26375 [WIG12401.1]
  QOM09_27135 [WIG12552.1]
GT4+GT2
  QOM09_01620 [WIG12860.1]
GT5
  QOM09_24510 (GlgA) [WIG12075.1]
GT26
  QOM09_14620 [WIG10202.1]
  QOM09_27130 [WIG12551.1]
GT28
  QOM09_02515 [WIG13024.1]
  QOM09_19695 (MurG) [WIG15192.1]
  QOM09_21445 (MurG) [WIG11484.1]
  QOM09_18895 [WIG10996.1]
GT35
  QOM09_24505 (GlgP) [WIG12074.1]
GT51
  QOM09_30050 [WIG15790.1]
  QOM09_07920 [WIG14018.1]
  QOM09_02760 [WIG13055.1]
  QOM09_07455 [WIG13929.1]
  QOM09_05555 [WIG13562.1]
  QOM09_26910 [WIG12507.1]
  QOM09_11465 [WIG14688.1]
GT102
  QOM09_11200 [WIG14639.1]
GT119
  QOM09_19700 (SpovE) [WIG11152.1]
  QOM09_19885 [WIG11186.1]
  QOM09_05425 [WIG13536.1]
  QOM09_12495 [WIG14868.1]
  QOM09_20965 [WIG11395.1]
  QOM09_06285 [WIG13703.1]
  QOM09_30535 [WIG15681.1]
GT121
  QOM09_08100 [WIG14051.1]
GTnc
  QOM09_26360 [WIG12398.1]
GTnc+GTnc
  QOM09_17690 [WIG10764.1]
PL9
  QOM09_29100 [WIG15331.1]
  QOM09_12320 (fragment) [WIG14842.1]
CE4
  QOM09_02390 (PdaA) [WIG13002.1]
  QOM09_09880 [WIG14391.1]
  QOM09_18255 (PdaB) [WIG10873.1]
  QOM09_09815 [WIG14379.1]
  QOM09_16165 [WIG10481.1]
  QOM09_25995 [WIG12327.1]
  QOM09_14945 [WIG10262.1]
  QOM09_12380 [WIG14850.1]
  QOM09_19175 [WIG11049.1]
  QOM09_00870 (PdaB) [WIG12758.1]
CE9
  QOM09_20440 (NagA) [WIG15198.1]
CE14
  QOM09_07850 (Bshb1) [WIG14004.1]
AA10
  QOM09_14400 [WIG10159.1]
AA10+CBM5
  QOM09_14235 [WIG10129.1]
  QOM09_17655 [WIG10757.1]
CBM5
  QOM09_30010 [WIG15782.1]
  QOM09_17750 [WIG10775.1]
  QOM09_30670 [WIG15699.1]
  QOM09_30675 [WIG15700.1]
CBM13
  QOM09_30265 [WIG15634.1]
  QOM09_27770 [WIG15464.1]
CBM34+GH13
  QOM09_20220 [WIG11252.1]
CBM41+CBM48+GH13
  QOM09_13930 (PulA) [WIG10071.1]
CBM48+GH13
  QOM09_24525 (GlgB) [WIG12078.1]
CBM50
  QOM09_07575 [WIG13952.1]
  QOM09_22315 (ExsA) [WIG11652.1]
  QOM09_07610 [WIG13958.1]
  QOM09_08955 [WIG14216.1]
  QOM09_22475 (SpoviD) [WIG11684.1]
CBM50+CBM50
  QOM09_18970 [WIG11010.1]
CBM50+CBM50+GH18
  QOM09_18200 [WIG10863.1]
CBM68+CBM48+GH13
  QOM09_23690 (PulA) [WIG11916.1]
CBM92
  QOM09_17735 [WIG10772.1]
CBMnc
  QOM09_08940 [WIG14213.1]